One subsystem of 16bestgem Fucus serratus MALE, a genome-scale metabolic model of Fucus serratus: 6 reactions and 66 genes.

- an L-cysteine-S-conjugate + acetyl-CoA => a mercapturate + coenzyme A + H+ in the cytosol. acetyl-CoA:S-substituted L-cysteine N-acetyltransferase, encoded by F_serratus_M_contig138_2754_1.
- glutathione + RX => a glutathione-S-conjugate + Halide in the cytosol. GSHTRAN-RXN, encoded by (F_serratus_M_contig4515_13735_1 and F_serratus_M_contig379_11924_1 and F_serratus_M_contig247_7864_1 and F_serratus_M_contig379_11923_1 and F_serratus_M_contig379_11922_1 and F_serratus_M_contig379_11925_1 and F_serratus_M_contig379_11921_1) or (F_serratus_M_contig396_12308_1) or (F_serratus_M_contig1227_1735_1) or (F_serratus_M_contig1090_839_1) or (F_serratus_M_contig5379_15486_1 and F_serratus_M_contig3248_10442_1) or (F_serratus_M_contig97_21033_1) or (F_serratus_M_contig1435_3116_1) or (F_serratus_M_contig2_5899_1 and F_serratus_M_contig441_13449_1 and F_serratus_M_contig2_5897_1 and F_serratus_M_contig441_13451_1 and F_serratus_M_contig2_5898_1 and F_serratus_M_contig2_5902_1 and F_serratus_M_contig5828_16301_1 and F_serratus_M_contig2_5900_1 and F_serratus_M_contig989_21170_1 and F_serratus_M_contig441_13456_1 and F_serratus_M_contig441_13457_1 and F_serratus_M_contig989_21169_1 and F_serratus_M_contig3230_10412_1 and F_serratus_M_contig4037_12542_1) or (F_serratus_M_contig669_17687_1) or (F_serratus_M_contig418_12918_1 and F_serratus_M_contig418_12920_1) or (F_serratus_M_contig782_19069_1) or (F_serratus_M_contig65_17459_1) or (F_serratus_M_contig191_5497_1 and F_serratus_M_contig3361_10770_1 and F_serratus_M_contig3361_10769_1) or (F_serratus_M_contig255_8188_1) or (F_serratus_M_contig2741_8813_1 and F_serratus_M_contig4444_13535_1 and F_serratus_M_contig5565_15836_1 and F_serratus_M_contig8083_19483_1) or (F_serratus_M_contig1132_1177_1) or (F_serratus_M_contig126_1951_1) or (F_serratus_M_contig255_8207_1 and F_serratus_M_contig5431_15592_1) or (F_serratus_M_contig191_5497_1 and F_serratus_M_contig3361_10770_1) or (F_serratus_M_contig441_13456_1 and F_serratus_M_contig441_13457_1 and F_serratus_M_contig441_13451_1 and F_serratus_M_contig2_5902_1 and F_serratus_M_contig989_21170_1 and F_serratus_M_contig379_11923_1 and F_serratus_M_contig2_5900_1 and F_serratus_M_contig441_13449_1 and F_serratus_M_contig2_5898_1 and F_serratus_M_contig4515_13735_1 and F_serratus_M_contig5828_16301_1 and F_serratus_M_contig247_7864_1 and F_serratus_M_contig3230_10412_1 and F_serratus_M_contig4037_12542_1 and F_serratus_M_contig379_11921_1 and F_serratus_M_contig2_5899_1 and F_serratus_M_contig2_5897_1 and F_serratus_M_contig379_11924_1 and F_serratus_M_contig989_21169_1 and F_serratus_M_contig379_11922_1 and F_serratus_M_contig379_11925_1) or (F_serratus_M_contig241_7677_1) or (F_serratus_M_contig396_12308_1 and F_serratus_M_contig4444_13535_1 and F_serratus_M_contig5565_15836_1 and F_serratus_M_contig8083_19483_1 and F_serratus_M_contig2741_8813_1) or (F_serratus_M_contig512_15040_1) or (F_serratus_M_contig2741_8813_1 and F_serratus_M_contig4444_13535_1 and F_serratus_M_contig8083_19483_1) or (F_serratus_M_contig633_17218_1) or (F_serratus_M_contig78_19050_1) or (F_serratus_M_contig3553_11394_1 and F_serratus_M_contig3867_12112_1) or (F_serratus_M_contig4424_13490_1 and F_serratus_M_contig7536_18801_1 and F_serratus_M_contig687_17933_1 and F_serratus_M_contig1748_4727_1 and F_serratus_M_contig1498_3415_1 and F_serratus_M_contig2902_9396_1) or (F_serratus_M_contig418_12920_1) or (F_serratus_M_contig418_12918_1) or (F_serratus_M_contig2_5897_1 and F_serratus_M_contig2_5898_1 and F_serratus_M_contig2_5902_1 and F_serratus_M_contig5828_16301_1 and F_serratus_M_contig441_13457_1 and F_serratus_M_contig4037_12542_1) or (F_serratus_M_contig2_5899_1 and F_serratus_M_contig2_5900_1 and F_serratus_M_contig441_13456_1 and F_serratus_M_contig3230_10412_1) or (F_serratus_M_contig947_20806_1) or (F_serratus_M_contig1510_3533_1).
- a glutathione-S-conjugate + H2O => an (L-cysteinylglycine)-S-conjugate + L-glutamate in the cytosol. RXN-6641, encoded by F_serratus_M_contig1458_3233_1.
- a glutathione-S-conjugate [cytosol] + ATP [cytosol] + H2O [cytosol] => a glutathione-S-conjugate [extracellular] + ADP [cytosol] + phosphate [cytosol] + H+ [cytosol]. TRANS-RXN-358, encoded by (F_serratus_M_contig1331_2478_1) or (F_serratus_M_contig927_20669_1).
- 2-aminoprop-2-enoate => 2-iminopropanoate in the cytosol. RXN-15124, no gene assigned.
- 2-iminopropanoate + H2O => pyruvate + ammonium in the cytosol. RXN-15127, encoded by (F_serratus_M_contig737_18622_1 and F_serratus_M_contig255_8185_1) or (F_serratus_M_contig471_14164_1).

Genes: F_serratus_M_contig138_2754_1, F_serratus_M_contig4515_13735_1, F_serratus_M_contig379_11924_1, F_serratus_M_contig247_7864_1, F_serratus_M_contig379_11923_1, F_serratus_M_contig379_11922_1, F_serratus_M_contig379_11925_1, F_serratus_M_contig379_11921_1, F_serratus_M_contig396_12308_1, F_serratus_M_contig1227_1735_1, F_serratus_M_contig1090_839_1, F_serratus_M_contig5379_15486_1, F_serratus_M_contig3248_10442_1, F_serratus_M_contig97_21033_1, F_serratus_M_contig1435_3116_1, F_serratus_M_contig2_5899_1, F_serratus_M_contig441_13449_1, F_serratus_M_contig2_5897_1, F_serratus_M_contig441_13451_1, F_serratus_M_contig2_5898_1, F_serratus_M_contig2_5902_1, F_serratus_M_contig5828_16301_1, F_serratus_M_contig2_5900_1, F_serratus_M_contig989_21170_1, F_serratus_M_contig441_13456_1, F_serratus_M_contig441_13457_1, F_serratus_M_contig989_21169_1, F_serratus_M_contig3230_10412_1, F_serratus_M_contig4037_12542_1, F_serratus_M_contig669_17687_1, F_serratus_M_contig418_12918_1, F_serratus_M_contig418_12920_1, F_serratus_M_contig782_19069_1, F_serratus_M_contig65_17459_1, F_serratus_M_contig191_5497_1, F_serratus_M_contig3361_10770_1, F_serratus_M_contig3361_10769_1, F_serratus_M_contig255_8188_1, F_serratus_M_contig2741_8813_1, F_serratus_M_contig4444_13535_1, F_serratus_M_contig5565_15836_1, F_serratus_M_contig8083_19483_1, F_serratus_M_contig1132_1177_1, F_serratus_M_contig126_1951_1, F_serratus_M_contig255_8207_1, F_serratus_M_contig5431_15592_1, F_serratus_M_contig241_7677_1, F_serratus_M_contig512_15040_1, F_serratus_M_contig633_17218_1, F_serratus_M_contig78_19050_1, F_serratus_M_contig3553_11394_1, F_serratus_M_contig3867_12112_1, F_serratus_M_contig4424_13490_1, F_serratus_M_contig7536_18801_1, F_serratus_M_contig687_17933_1, F_serratus_M_contig1748_4727_1, F_serratus_M_contig1498_3415_1, F_serratus_M_contig2902_9396_1, F_serratus_M_contig947_20806_1, F_serratus_M_contig1510_3533_1, F_serratus_M_contig737_18622_1, F_serratus_M_contig255_8185_1, F_serratus_M_contig471_14164_1, F_serratus_M_contig1458_3233_1, F_serratus_M_contig1331_2478_1, F_serratus_M_contig927_20669_1

Subsystem: glutathione-mediated detoxification I